Teichoic acid biosynthesis - Shewanella psychrophila
KEGG pathway spsw00552
Organism: Shewanella psychrophila (Prokaryotes > Bacteria > other Gammaproteobacteria > Shewanella)
The steps and any description are KEGG's general ones. This genome's genes are matched to them by orthology.
Class: Metabolism > Glycan biosynthesis and metabolism

Teichoic acids (TAs) are a class of cell surface glycopolymers found in the cell wall of Gram-positive bacteria. They are anionic polymers consisting of glycerol phosphate (GroP) or ribitol phosphate (RboP) repeat units linked by phosphodiester bonds. There are two types of teichoic acids: wall teichoic acid (WTA), which is attached to peptidoglycan by a disaccharide linkage unit, and lipoteichoic acid (LTA), which is attached to the plasma membrane by the Glc-DAG anchor. The repat units of both WTA and LTA may further be modified by glycosyl residues and/or D-alanine esters, generating structural variations.

Reactions:
- di-trans,poly-cis-Undecaprenyl diphosphate => di-trans,poly-cis-Undecaprenyl phosphate. di-trans,poly-cis-Undecaprenyl diphosphate + H2O <=> di-trans,poly-cis-Undecaprenyl phosphate + Orthophosphate (R05627, EC 3.6.1.27). Catalysed by undecaprenyl-diphosphatase: Sps_02545; undecaprenyl-diphosphatase: Sps_03041.
- CDP-glycerol + 4-O-[(2R)-1-Glycerophospho]-N-acetyl-beta-D-mannosaminyl-(1->4)-N-acetyl-alpha-D-glucosaminyl-diphospho-ditrans,octacis-undecaprenol => PolyGroP-WTA. n CDP-glycerol + 4-O-[(2R)-1-Glycerophospho]-N-acetyl-beta-D-mannosaminyl-(1->4)-N-acetyl-alpha-D-glucosaminyl-diphospho-ditrans,octacis-undecaprenol <=> n CMP + PolyGroP-WTA (R12861, EC 2.7.8.12). Catalysed by CDP-glycerol glycerophosphotransferase: Sps_00158.
- CDP-glycerol + 4-O-[(2R)-1-Glycerophospho]-N-acetyl-beta-D-mannosaminyl-(1->4)-N-acetyl-alpha-D-glucosaminyl-diphospho-ditrans,octacis-undecaprenol => (GlcNAc)1 (Gro)2 (ManNAc)1 (P)2 (PP-Und)1. CDP-glycerol + 4-O-[(2R)-1-Glycerophospho]-N-acetyl-beta-D-mannosaminyl-(1->4)-N-acetyl-alpha-D-glucosaminyl-diphospho-ditrans,octacis-undecaprenol <=> CMP + G13172 (R12868, EC 2.7.8.45). Catalysed by teichoic acid glycerol-phosphate transferase: Sps_03695.
- UDP-N-acetyl-alpha-D-glucosamine => UDP-2-acetamido-4-dehydro-2,6-dideoxyglucose. UDP-N-acetyl-alpha-D-glucosamine <=> UDP-2-acetamido-4-dehydro-2,6-dideoxyglucose + H2O (R10266, EC 4.2.1.135). Catalysed by UDP-N-acetylglucosamine 4,6-dehydratase: Sps_03704.
